Organism: Oryza sativa ssp. japonica
Source: MapMan bin assignment (PLAZA 5.0)

Genes assigned to this bin (2):
- LOC4348517 (probable calcium-binding protein CML8)
- LOC4343922 (probable calcium-binding protein CML13)

MapMan bin: DNA damage response > nucleotide excision repair (NER) > global genome nucleotide excision repair (GG-NER) > multifunctional centrin (CEN1/2)
Identifier: 14.6.1.1
Parent bin: DNA damage response > nucleotide excision repair (NER) > global genome nucleotide excision repair (GG-NER)
